A KEGG organism pathway
Organism: Candidatus Tyloplasma litorale (Prokaryotes > Bacteria > Mycoplasmatota > Tyloplasma)
Projected from a reference pathway through KEGG orthologs, so not all of it need apply to this organism.
Only part of this genome's gene assignments is listed here.

## Reactions
- UDP-glucose <=> UDP-glucuronate. UDP-glucose + H2O + 2 NAD+ <=> UDP-glucuronate + 2 NADH + 2 H+ (R00286, EC 1.1.1.22). Catalysed by UDPglucose 6-dehydrogenase: rkpK (TYPL_4390).
- D-Glucose 1-phosphate => UDP-glucose. UTP + D-Glucose 1-phosphate <=> Diphosphate + UDP-glucose (R00289, EC 2.7.7.9). Catalysed by UTP--glucose-1-phosphate uridylyltransferase: galU (TYPL_3630).

Name of this pathway: Pentose and glucuronate interconversions - Candidatus Tyloplasma litorale
KEGG pathway tll00040
Class: Metabolism > Carbohydrate metabolism
